Alpha-ribazole biosynthesis in Micromonospora matsumotoense

Class: Nucleoside biosynthesis. Proteins placed by automatic annotation (unreviewed entries).

Sub-pathway: alpha-ribazole from 5,6-dimethylbenzimidazole
Step 1 of 2: nicotinate-nucleotide--dimethylbenzimidazole phosphoribosyltransferase (EC 2.4.2.21). Genes: cobT (GA0070216_114109, A0A1C5A7G4)
  5,6-dimethylbenzimidazole + nicotinate beta-D-ribonucleotide = alpha-ribazole 5'-phosphate + nicotinate + H(+) [RHEA:11196]
